A KEGG organism pathway
Organism: Actinacidiphila bryophytorum (Prokaryotes > Bacteria > Actinomycetota > Actinacidiphila)
Derived from the reference map by orthology, which does not show that the pathway is active here.

## Interactions and regulation (reference wiring, genes placed by orthology)
  NYE86_09120 [iscS]/NYE86_27355 [iscS] activates NYE86_25520 [TST]/NYE86_33485 [TST].
  NYE86_03585 [moaD]/NYE86_05635 [moaD]/NYE86_33500 [moaD] binds moeZ.
  NYE86_03585 [moaD]/NYE86_05635 [moaD]/NYE86_33500 [moaD] activates NYE86_29115 [MOCS2B].
  NYE86_09120 [iscS]/NYE86_27355 [iscS] activates moeZ.

## Genes
  NYE86_09120: cysteine desulfurase/sulfurtransferase TusA family protein [K04487; EC 2.8.1.7]
  NYE86_27355: cysteine desulfurase [K04487; EC 2.8.1.7]
  NYE86_25520: sulfurtransferase [K01011; EC 2.8.1.1, 2.8.1.2]
  NYE86_33485: sulfurtransferase [K01011; EC 2.8.1.1, 2.8.1.2]
  mnmA (NYE86_27345): tRNA 2-thiouridine(34) synthase MnmA [K00566; EC 2.8.1.13]
  NYE86_29115: molybdenum cofactor biosynthesis protein MoaE [K03635; EC 2.8.1.12]
  moaA (NYE86_10395): GTP 3',8-cyclase MoaA [K03639; EC 4.1.99.22]
  NYE86_21205: radical SAM protein [K03639; EC 4.1.99.22]
  NYE86_03585: MoaD/ThiS family protein [K03636]
  NYE86_05635: MoaD/ThiS family protein [K03636]
  NYE86_33500: MoaD/ThiS family protein [K03636]
  moeZ (NYE86_29240): adenylyltransferase/sulfurtransferase MoeZ [K21147; EC 2.7.7.80, 2.7.7.-, 2.8.1.11, 2.8.1.-]
  moaC (NYE86_04400): cyclic pyranopterin monophosphate synthase MoaC [K03637; EC 4.6.1.17]
  thiS (NYE86_09345): sulfur carrier protein ThiS [K03154]
  NYE86_05640: cysteine synthase [K21148; EC 2.5.1.113]
  NYE86_17640: pyridoxal-phosphate dependent enzyme [K21148; EC 2.5.1.113]
  NYE86_05630: M67 family metallopeptidase [K21140; EC 3.13.1.6]

Name of this pathway: Sulfur relay system - Actinacidiphila bryophytorum
KEGG pathway abry04122
Class: Genetic Information Processing > Folding, sorting and degradation
